# Valine, leucine and isoleucine degradation - Paraburkholderia caribensis
KEGG pathway bcai00280
Organism: Paraburkholderia caribensis (Prokaryotes > Bacteria > Betaproteobacteria > Paraburkholderia)
Genes are placed on KEGG's reference pathway by orthology. The organism may not use every step.
Class: Metabolism > Amino acid metabolism

Leucine degradation, leucine => acetoacetate + acetyl-CoA (module M00036, complete in this genome)
Step 1: L-Leucine <=> 4-Methyl-2-oxopentanoate. L-Leucine + 2-Oxoglutarate <=> 4-Methyl-2-oxopentanoate + L-Glutamate (R01090, EC 2.6.1.42). Catalysed by branched-chain amino acid aminotransferase: K788_0006735.
Step 2: 4-Methyl-2-oxopentanoate + Enzyme N6-(lipoyl)lysine => [Dihydrolipoyllysine-residue (2-methylpropanoyl)transferase] S-(3-methylbutanoyl)dihydrolipoyllysine. 4-Methyl-2-oxopentanoate + Thiamin diphosphate <=> 3-Methyl-1-hydroxybutyl-ThPP + CO2 (R07601, EC 1.2.4.4). Catalysed by 2-oxoisovalerate dehydrogenase E1 component subunit alpha: K788_0004299; 2-oxoisovalerate dehydrogenase E1 component subunit beta: K788_0004300. Then: 3-Methyl-1-hydroxybutyl-ThPP + Enzyme N6-(lipoyl)lysine <=> [Dihydrolipoyllysine-residue (2-methylpropanoyl)transferase] S-(3-methylbutanoyl)dihydrolipoyllysine + Thiamin diphosphate (R07602, EC 1.2.4.4). Catalysed by 2-oxoisovalerate dehydrogenase E1 component subunit alpha: K788_0004299; 2-oxoisovalerate dehydrogenase E1 component subunit beta: K788_0004300.
Step 3: [Dihydrolipoyllysine-residue (2-methylpropanoyl)transferase] S-(3-methylbutanoyl)dihydrolipoyllysine => 3-Methylbutanoyl-CoA + Enzyme N6-(dihydrolipoyl)lysine. 3-Methylbutanoyl-CoA + Enzyme N6-(dihydrolipoyl)lysine <=> CoA + [Dihydrolipoyllysine-residue (2-methylpropanoyl)transferase] S-(3-methylbutanoyl)dihydrolipoyllysine (R04097, EC 2.3.1.168). Catalysed by 2-oxoisovalerate dehydrogenase E2 component (dihydrolipoyl transacylase): K788_0004301.
Step 4: Enzyme N6-(dihydrolipoyl)lysine => Enzyme N6-(lipoyl)lysine. Enzyme N6-(dihydrolipoyl)lysine + NAD+ <=> Enzyme N6-(lipoyl)lysine + NADH + H+ (R07618, EC 1.8.1.4). Catalysed by dihydrolipoyl dehydrogenase: K788_0002417, K788_0007470, K788_0002812.
Step 5: From the product of step 3: 3-Methylbutanoyl-CoA => 3-Methylcrotonyl-CoA. 3-Methylbutanoyl-CoA + FAD <=> 3-Methylcrotonyl-CoA + FADH2 (R04095, EC 1.3.8.4, 1.3.8.7). Catalysed by acyl-CoA dehydrogenase: K788_0008203, K788_0001675, K788_0001055, K788_0008307, K788_0007648; isovaleryl-CoA dehydrogenase: K788_0004601.
Step 6: 3-Methylcrotonyl-CoA => 3-Methylglutaconyl-CoA. ATP + 3-Methylcrotonyl-CoA + HCO3- <=> ADP + Orthophosphate + 3-Methylglutaconyl-CoA (R04138, EC 6.4.1.4). Catalysed by 3-methylcrotonyl-CoA carboxylase alpha subunit: K788_0004598; 3-methylcrotonyl-CoA carboxylase beta subunit: K788_0004600.
Step 7: 3-Methylglutaconyl-CoA <=> (S)-3-Hydroxy-3-methylglutaryl-CoA. (S)-3-Hydroxy-3-methylglutaryl-CoA <=> 3-Methylglutaconyl-CoA + H2O (R02085, EC 4.2.1.18). Catalysed by methylglutaconyl-CoA hydratase: K788_0004599, K788_0004245.
Step 8: (S)-3-Hydroxy-3-methylglutaryl-CoA => Acetoacetate. (S)-3-Hydroxy-3-methylglutaryl-CoA <=> Acetyl-CoA + Acetoacetate (R01360, EC 4.1.3.4). Catalysed by hydroxymethylglutaryl-CoA lyase: K788_0007895, K788_0000839, K788_0004159, K788_0002116.

Further reactions
- (R)-Methylmalonyl-CoA <=> Succinyl-CoA (R00833, EC 5.4.99.2). Catalysed by methylmalonyl-CoA mutase: K788_0001189; methylmalonyl-CoA mutase, N-terminal domain: K788_0004200; methylmalonyl-CoA mutase, C-terminal domain: K788_0004201.
- 3-Methyl-2-oxobutanoic acid + Thiamin diphosphate => 2-Methyl-1-hydroxypropyl-ThPP. 3-Methyl-2-oxobutanoic acid + Thiamin diphosphate <=> 2-Methyl-1-hydroxypropyl-ThPP + CO2 (R07599, EC 1.2.4.4). Catalysed by 2-oxoisovalerate dehydrogenase E1 component subunit alpha: K788_0004299; 2-oxoisovalerate dehydrogenase E1 component subunit beta: K788_0004300.
- 2-Methyl-1-hydroxypropyl-ThPP + Enzyme N6-(lipoyl)lysine <=> [Dihydrolipoyllysine-residue (2-methylpropanoyl)transferase] S-(2-methylpropanoyl)dihydrolipoyllysine + Thiamin diphosphate (R07600, EC 1.2.4.4). Catalysed by 2-oxoisovalerate dehydrogenase E1 component subunit alpha: K788_0004299; 2-oxoisovalerate dehydrogenase E1 component subunit beta: K788_0004300.
- (S)-3-Methyl-2-oxopentanoic acid + Thiamin diphosphate => 2-Methyl-1-hydroxybutyl-ThPP. (S)-3-Methyl-2-oxopentanoic acid + Thiamin diphosphate <=> 2-Methyl-1-hydroxybutyl-ThPP + CO2 (R07603, EC 1.2.4.4). Catalysed by 2-oxoisovalerate dehydrogenase E1 component subunit alpha: K788_0004299; 2-oxoisovalerate dehydrogenase E1 component subunit beta: K788_0004300.
- Enzyme N6-(lipoyl)lysine + 2-Methyl-1-hydroxybutyl-ThPP => [Dihydrolipoyllysine-residue (2-methylpropanoyl)transferase] S-(2-methylbutanoyl)dihydrolipoyllysine + Thiamin diphosphate. 2-Methyl-1-hydroxybutyl-ThPP + Enzyme N6-(lipoyl)lysine <=> [Dihydrolipoyllysine-residue (2-methylpropanoyl)transferase] S-(2-methylbutanoyl)dihydrolipoyllysine + Thiamin diphosphate (R07604, EC 1.2.4.4). Catalysed by 2-oxoisovalerate dehydrogenase E1 component subunit alpha: K788_0004299; 2-oxoisovalerate dehydrogenase E1 component subunit beta: K788_0004300.
- [Dihydrolipoyllysine-residue (2-methylpropanoyl)transferase] S-(2-methylbutanoyl)dihydrolipoyllysine => (S)-2-Methylbutanoyl-CoA + Enzyme N6-(dihydrolipoyl)lysine. (S)-2-Methylbutanoyl-CoA + Enzyme N6-(dihydrolipoyl)lysine <=> CoA + [Dihydrolipoyllysine-residue (2-methylpropanoyl)transferase] S-(2-methylbutanoyl)dihydrolipoyllysine (R03174, EC 2.3.1.168). Catalysed by 2-oxoisovalerate dehydrogenase E2 component (dihydrolipoyl transacylase): K788_0004301.
- (S)-2-Methylbutanoyl-CoA => 2-Methylbut-2-enoyl-CoA. (S)-2-Methylbutanoyl-CoA + Acceptor <=> 2-Methylbut-2-enoyl-CoA + Reduced acceptor (R03172, EC 1.3.8.1, 1.3.8.7). Catalysed by butyryl-CoA dehydrogenase: K788_0004146; acyl-CoA dehydrogenase: K788_0008203, K788_0001675, K788_0001055, K788_0008307, K788_0007648.
- 2-Methylbut-2-enoyl-CoA => (2S,3S)-3-Hydroxy-2-methylbutanoyl-CoA. (2S,3S)-3-Hydroxy-2-methylbutanoyl-CoA <=> 2-Methylbut-2-enoyl-CoA + H2O (R04204, EC 4.2.1.17). Catalysed by enoyl-CoA hydratase: K788_0002681.
- 2-Methylacetoacetyl-CoA => Propanoyl-CoA + Acetyl-CoA. Propanoyl-CoA + Acetyl-CoA <=> CoA + 2-Methylacetoacetyl-CoA (R00927, EC 2.3.1.16). Catalysed by acetyl-CoA acyltransferase: K788_0008384, K788_0001075.
- Acetyl-CoA <=> Acetoacetyl-CoA. 2 Acetyl-CoA <=> CoA + Acetoacetyl-CoA (R00238, EC 2.3.1.16, 2.3.1.9). Catalysed by acetyl-CoA C-acetyltransferase: K788_0008145, K788_0004144, K788_0007971, K788_0007977, K788_00022560, K788_0002436; acetyl-CoA acyltransferase: K788_0008384, K788_0001075.
- Acetyl-CoA + Acetoacetyl-CoA => (S)-3-Hydroxy-3-methylglutaryl-CoA. (S)-3-Hydroxy-3-methylglutaryl-CoA + CoA <=> Acetyl-CoA + H2O + Acetoacetyl-CoA (R01978, EC 2.3.3.10). Catalysed by hydroxymethylglutaryl-CoA synthase: K788_0007645.
- [Dihydrolipoyllysine-residue (2-methylpropanoyl)transferase] S-(2-methylpropanoyl)dihydrolipoyllysine => 2-Methylpropanoyl-CoA + Enzyme N6-(dihydrolipoyl)lysine. 2-Methylpropanoyl-CoA + Enzyme N6-(dihydrolipoyl)lysine <=> CoA + [Dihydrolipoyllysine-residue (2-methylpropanoyl)transferase] S-(2-methylpropanoyl)dihydrolipoyllysine (R02662, EC 2.3.1.168). Catalysed by 2-oxoisovalerate dehydrogenase E2 component (dihydrolipoyl transacylase): K788_0004301.
- 2-Methylpropanoyl-CoA => 2-Methylprop-2-enoyl-CoA. 2-Methylpropanoyl-CoA + Acceptor <=> 2-Methylprop-2-enoyl-CoA + Reduced acceptor (R02661, EC 1.3.8.1, 1.3.8.7). Catalysed by butyryl-CoA dehydrogenase: K788_0004146; acyl-CoA dehydrogenase: K788_0008203, K788_0001675, K788_0001055, K788_0008307, K788_0007648.
- 2-Methylprop-2-enoyl-CoA => (S)-3-Hydroxyisobutyryl-CoA. 2-Methylprop-2-enoyl-CoA + H2O <=> (S)-3-Hydroxyisobutyryl-CoA (R04224, EC 4.2.1.17). Catalysed by enoyl-CoA hydratase: K788_0002681.
- (S)-3-Hydroxyisobutyrate <=> (S)-Methylmalonate semialdehyde. (S)-3-Hydroxyisobutyrate + NAD+ <=> (S)-Methylmalonate semialdehyde + NADH + H+ (R05066, EC 1.1.1.31). Catalysed by 3-hydroxyisobutyrate dehydrogenase: K788_0000565, K788_0001149, K788_0001145, K788_0001844, K788_00009720, K788_0008227.
- (S)-Methylmalonate semialdehyde => Methylmalonate. (S)-Methylmalonate semialdehyde + NAD+ + H2O <=> Methylmalonate + NADH + H+ (R03869, EC 1.2.1.3). Catalysed by aldehyde dehydrogenase (NAD+): K788_0002284, K788_0007870, K788_0006283, K788_0004674, K788_0001687, K788_0005153, K788_0001146, K788_0001842, K788_0005927, K788_0006540, K788_0008258, K788_0005291, K788_0005310, K788_0003847.
- 3-Methylcrotonyl-CoA <=> 3-Hydroxyisovaleryl-CoA. 3-Hydroxyisovaleryl-CoA <=> 3-Methylcrotonyl-CoA + H2O (R04137, EC 4.2.1.17). Catalysed by enoyl-CoA hydratase: K788_0002681.
- Acetoacetate <=> Acetoacetyl-CoA. Succinyl-CoA + Acetoacetate <=> Succinate + Acetoacetyl-CoA (R00410, EC 2.8.3.5). Catalysed by 3-oxoacid CoA-transferase subunit A: K788_0006433; 3-oxoacid CoA-transferase subunit B: K788_0006434.
- Acetoacetate => Acetoacetyl-CoA. ATP + Acetoacetate + CoA <=> AMP + Diphosphate + Acetoacetyl-CoA (R01357, EC 6.2.1.16). Catalysed by acetoacetyl-CoA synthetase: K788_0000509.
- L-Valine <=> 3-Methyl-2-oxobutanoic acid. L-Valine + 2-Oxoglutarate <=> 3-Methyl-2-oxobutanoic acid + L-Glutamate (R01214, EC 2.6.1.42). Catalysed by branched-chain amino acid aminotransferase: K788_0006735.
- 2-Methyl-3-oxopropanoate => Propanoyl-CoA. 2-Methyl-3-oxopropanoate + CoA + NAD+ <=> Propanoyl-CoA + CO2 + NADH + H+ (R00922, EC 1.2.1.27). Catalysed by malonate-semialdehyde dehydrogenase (acetylating) / methylmalonate-semialdehyde dehydrogenase: K788_0004367, K788_0003602, K788_0004216, K788_0008226.
- L-Isoleucine <=> (S)-3-Methyl-2-oxopentanoic acid. L-Isoleucine + 2-Oxoglutarate <=> (S)-3-Methyl-2-oxopentanoic acid + L-Glutamate (R02199, EC 2.6.1.42). Catalysed by branched-chain amino acid aminotransferase: K788_0006735.
- L-3-Aminoisobutanoate <=> (S)-Methylmalonate semialdehyde. L-Alanine + (S)-Methylmalonate semialdehyde <=> Pyruvate + L-3-Aminoisobutanoate (R04187, EC 2.6.1.18). Catalysed by beta-alanine--pyruvate transaminase: K788_0008109.

Modules complete in this genome
- Leucine degradation, leucine => acetoacetate + acetyl-CoA (M00036)
